N(7)-methylguanine-tRNA biosynthesis in Empedobacter falsenii

Class: tRNA modification. Proteins placed by automatic annotation (unreviewed entries).

Member: tRNA (guanine(46)-N(7))-methyltransferase (EC 2.1.1.33). Genes: trmB (FH779_15910, A0A7H9DXK9)
  guanosine(46) in tRNA + S-adenosyl-L-methionine = N(7)-methylguanosine(46) in tRNA + S-adenosyl-L-homocysteine [RHEA:42708]
